RNA polymerase in Halothiobacillus neapolitanus c2

Genome GCF_000024765.1 (Gammaproteobacteria); 7 of 16 orthologous groups present.

- RpoA, DNA-directed RNA polymerase, alpha subunit/40 kD subunit (COG0202): HNEAP_RS01725 (WP_012823246.1, 331 aa)
- RpoB, DNA-directed RNA polymerase, beta subunit/140 kD subunit (COG0085): HNEAP_RS01570 (WP_012823215.1, 1388 aa)
- RpoC, DNA-directed RNA polymerase, beta' subunit/160 kD subunit (COG0086): HNEAP_RS01575 (WP_012823216.1, 1401 aa)
- RpoD, DNA-directed RNA polymerase, sigma subunit (sigma70/sigma32) (COG0568): HNEAP_RS02295 (WP_041600333.1, 611 aa), HNEAP_RS02890 (WP_012823460.1, 291 aa), HNEAP_RS09670 (WP_012824798.1, 343 aa)
- RpoE, DNA-directed RNA polymerase specialized sigma subunit, sigma24 family (COG1595): HNEAP_RS00835 (WP_041600516.1, 181 aa), HNEAP_RS01405 (WP_012823188.1, 207 aa), HNEAP_RS03545 (WP_012823588.1, 208 aa), HNEAP_RS06055 (WP_012824076.1, 134 aa), HNEAP_RS12525 (WP_012824084.1, 56 aa)
- RpoN, DNA-directed RNA polymerase specialized sigma subunit, sigma54 homolog (COG1508): HNEAP_RS03795 (WP_012823636.1, 502 aa)
- FliA, DNA-directed RNA polymerase specialized sigma subunit (COG1191): HNEAP_RS03630 (WP_012823602.1, 239 aa)
Not found in this genome: RpoE (COG3343), RpoEps (COG5503), RpoF (COG1460), RpoZ (COG1758), RPB5 (COG2012), RPB7 (COG1095), RPB9 (COG1594), RPB11 (COG1761), RPC10 (COG1996)
